One subsystem of EMBL GEMs Saccharothrix syringae NRRL B 16468, a genome-scale metabolic model of Saccharothrix syringae NRRL B 16468: 95 reactions and 123 genes.
The model file names no subsystems; reactions are grouped by the subsystem or pathway that their identifiers have in BiGG, VMH, KEGG or MetaCyc, so a group may be only a fragment of its pathway.

- H2O + 2-Hydroxyhepta-2-4-dienedioate => 2,4-Dihydroxyhept-2-enedioate in the cytosol. 2hh24dd hydratase, encoded by WP_033427405.1.
- 2,4-Dihydroxyhept-2-enedioate => Pyruvate + Succinic semialdehyde in the cytosol. 2,4-dihydroxyhept-2-ene-1,7-dioic acid aldolase (EC 4.1.2.52), encoded by WP_084717110.1.
- Arbutin 6-phosphate + H2O => D-Glucose 6-phosphate + Hydroquinone in the cytosol. Arbutin 6-phosphate glucohydrolase (EC 3.2.1.86), encoded by WP_033432269.1.
- D-Glucose 1-phosphate <=> D-Glucose 6-phosphate in the cytosol. Phosphoglucomutase (EC 5.4.2.5), encoded by WP_033433385.1 or WP_084717048.1.
- D-Glucose 6-phosphate + UDPglucose => H+ + Alpha,alpha'-Trehalose 6-phosphate + UDP in the cytosol. Alpha,alpha-trehalose-phosphate synthase (UDP-forming) (EC 2.4.1.15), encoded by WP_033432314.1.
- H2O + Alpha,alpha'-Trehalose 6-phosphate => D-Glucose 6-phosphate + D-Glucose in the cytosol. Trehalose-6-phosphate hydrolase (EC 3.2.1.93), encoded by WP_033429229.1 or WP_033433854.1.
- D-Glucose <=> D-Fructose in the cytosol. Xylose isomerase (EC 5.3.1.5), encoded by WP_033427332.1.
- ATP + D-Fructose => ADP + D-Fructose 6-phosphate + H+ in the cytosol. Hexokinase (D-fructose:ATP) (EC 2.7.1.4), encoded by WP_033432162.1.
- D-Fructose 6-phosphate + H2O => D-Fructose + Phosphate in the cytosol. D-fructose 6-phosphate phosphatase, encoded by WP_033428249.1.
- D-Mannose 6-phosphate <=> D-Fructose 6-phosphate in the cytosol. Mannose-6-phosphate isomerase (EC 5.3.1.8), encoded by WP_033427746.1 or WP_033429113.1 or WP_033434231.1 or WP_033435387.1.
- H2O + Alpha,alpha'-Trehalose 6-phosphate => Phosphate + Trehalose in the cytosol. Trehalose-phosphatase (EC 3.1.3.12), encoded by WP_033432315.1 or (WP_033427179.1 and WP_033432315.1).
- Trehalose <=> Maltose in the cytosol. Maltose trehalose isomerase (EC 5.4.99.16), encoded by WP_033431168.1 or WP_084716757.1.
- Maltose + Maltotriose => D-Glucose + Maltotetraose in the cytosol. Amylomaltase (maltotriose) (EC 2.4.1.25), encoded by WP_033433365.1.
- Maltose + Maltotetraose => D-Glucose + Maltopentaose in the cytosol. Amylomaltase (maltotetraose) (EC 2.4.1.25), encoded by WP_033433365.1.
- Maltose + Maltopentaose => D-Glucose + Maltohexaose in the cytosol. Amylomaltase (maltopentaose) (EC 2.4.1.25), encoded by WP_033433365.1.
- Maltose + Maltohexaose => D-Glucose + Maltoheptaose in the cytosol. Amylomaltase (maltohexaose) (EC 2.4.1.25), encoded by WP_033433365.1.
- H2O + Maltoheptaose => D-Glucose + Maltohexaose in the cytosol. Maltodextrin glucosidase (maltoheptaose) (EC 3.2.1.20), encoded by WP_033432302.1 or WP_033433854.1 or WP_033434968.1.
- H2O + Maltohexaose => D-Glucose + Maltopentaose in the cytosol. Maltodextrin glucosidase (maltohexaose) (EC 3.2.1.20), encoded by WP_033432302.1 or WP_033433854.1 or WP_033434968.1.
- H2O + Maltopentaose => D-Glucose + Maltotetraose in the cytosol. Maltodextrin glucosidase (maltopentaose) (EC 3.2.1.74), encoded by WP_033432302.1 or WP_033433854.1 or WP_033434968.1.
- H2O + Maltotetraose => D-Glucose + Maltotriose in the cytosol. Maltodextrin glucosidase (maltotetraose), encoded by WP_033432302.1 or WP_033433854.1 or WP_033434968.1.
- H2O + Maltotriose => D-Glucose + Maltose in the cytosol. Maltodextrin glucosidase (maltotriose) (EC 3.2.1.20), encoded by WP_033432302.1 or WP_033433854.1 or WP_033434968.1.
- N-acetylmuramate 6-phosphate + H2O => N-Acetyl-D-glucosamine 6-phosphate + D-Lactate in the cytosol. N-acetylmuramate 6-phosphate hydrolase (EC 4.2.1.126), encoded by WP_033433484.1.
- N-Acetyl-D-glucosamine 6-phosphate + H2O => Acetate + D-Glucosamine 6-phosphate in the cytosol. N-acetylglucosamine-6-phosphate deacetylase (EC 3.5.1.25), encoded by WP_033428319.1.
- N-Acetyl-D-mannosamine 6-phosphate <=> N-Acetyl-D-glucosamine 6-phosphate in the cytosol. N-acetylmannosamine 6-phosphate epimerase (EC 5.1.3.9), no gene assigned.
- Adenosine + H2O => Adenine + D-Ribose in the cytosol. Adenosine hydrolase (EC 3.2.2.8), encoded by WP_033431646.1.
- ATP + D-Ribose => ADP + H+ + Alpha-D-Ribose 5-phosphate in the cytosol. Ribokinase (EC 2.7.1.15), encoded by WP_033427189.1 or WP_033428715.1 or WP_033433362.1 or WP_051765818.1 or WP_084716065.1.
- H2O + Alpha-D-Ribose 5-phosphate => Phosphate + D-Ribose in the cytosol. Ribose 5-phosphate phosphatase, encoded by WP_033428249.1.
- Methanol + NAD+ <=> Formaldehyde + H+ + NADH in the cytosol. Alcohol dehydrogenase (methanol) (EC 1.1.1.244), encoded by WP_051766060.1.
- D-Glyceraldehyde + H+ + NADH <=> Glycerol + NAD+ in the cytosol. Alcohol dehydrogenase (glycerol) (EC 1.1.1.72), encoded by WP_051766060.1.
- ATP + Glycerol => ADP + Glycerol 3-phosphate + H+ in the cytosol. Glycerol kinase (EC 2.7.1.30), encoded by WP_033429062.1.
- Glycerol 3-phosphate + H2O => Glycerol + Phosphate in the cytosol. Glycerol-3-phosphatase (EC 3.1.3.21), encoded by WP_033428249.1 or WP_051766979.1.
- NAD+ + Butanol <=> Butanal + H+ + NADH in the cytosol. Alcohol dehydrogenase (butanol) (EC 1.1.1, 1.1.1.-), encoded by WP_051766060.1.
- Butanal + H2O + NAD+ => Butyrate (n-C4:0) + 2 H+ + NADH in the cytosol. Aldehyde dehydrogenase (butanal, NAD), encoded by WP_033429171.1.
- H2O + NAD+ + Phenylacetaldehyde <=> 2 H+ + NADH + Phenylacetic acid in the cytosol. Aldehyde dehydrogenase (phenylacetaldehyde, NAD) (EC 1.2.1.5), encoded by WP_033431357.1 or WP_033431907.1.
- ATP + CoA + Phenylacetic acid => AMP + Phenylacetyl-CoA + Diphosphate in the cytosol. Phenylacetate-CoA ligase (EC 6.2.1.30), encoded by WP_033430067.1 or WP_033434119.1.
- H+ + NADPH + O2 + Phenylacetyl-CoA => H2O + NADP+ + Ring 1,2-epoxyphenylacetyl-CoA in the cytosol. Ring 1,2-phenylacetyl-CoA epoxidase (NADPH), encoded by WP_033428508.1 and WP_033428512.1 and WP_033435181.1 and WP_033435182.1 and WP_033435225.1.
- Ring 1,2-epoxyphenylacetyl-CoA <=> 2-oxepin-2(3H)-ylideneacetyl-CoA in the cytosol. Ring 1,2-epoxyphenylacetyl-CoA isomerase (oxepin-CoA forming), encoded by WP_033430416.1.
- 2-oxepin-2(3H)-ylideneacetyl-CoA + 2 H2O + NADP+ => 3-oxo-5,6-dehydrosuberyl-CoA + 2 H+ + NADPH in the cytosol. Oxepin-CoA hydrolase/ 3-oxo-5,6-dehydrosuberyl-CoA semialdehyde dehydrogenase (NADP+), encoded by WP_033427929.1.
- 3-oxo-5,6-dehydrosuberyl-CoA + CoA => 2,3-dehydroadipyl-CoA + Acetyl-CoA in the cytosol. 3-oxo-5,6-dehydrosuberyl-CoA thiolase (EC 2.3.1.223), encoded by WP_033430416.1 and WP_033433423.1.
- 2,3-dehydroadipyl-CoA + H2O <=> (3S)-3-Hydroxyadipyl-CoA in the cytosol. 2,3-dehydroadipyl-CoA hydratase (EC 4.2.1.17), encoded by WP_051766283.1.
- (3S)-3-Hydroxyadipyl-CoA + NAD+ <=> H+ + NADH + 3-Oxoadipyl-CoA in the cytosol. 3-hydroxyadipyl-CoA dehydrogenase (NAD+) (EC 1.1.1.35), encoded by WP_033429918.1.
- Allantoate + 2 H+ + 2 H2O => CO2 + 2 Ammonium + (-)-Ureidoglycolate in the cytosol. Allantoate amidohydrolase (EC 3.5.3.9), encoded by WP_033435806.1.
- N-Acetyl-D-mannosamine + ATP => N-Acetyl-D-mannosamine 6-phosphate + ADP + H+ in the cytosol. N-acetyl-D-mannosamine kinase (EC 2.7.1.60), encoded by WP_033432864.1.
- L-Arabinose <=> L-Ribulose in the cytosol. L-arabinose isomerase (EC 5.3.1.4), encoded by WP_033427224.1.
- ATP + L-Ribulose => ADP + H+ + L-Ribulose 5-phosphate in the cytosol. L-ribulokinase (L-ribulose) (EC 2.7.1.16), encoded by WP_033427222.1.
- L-Ribulose 5-phosphate <=> D-Xylulose 5-phosphate in the cytosol. L-ribulose-phosphate 4-epimerase (EC 5.1.3.4), encoded by WP_033427223.1.
- L-Arginine + H2O => L-Citrulline + Ammonium in the cytosol. Arginine deiminase (EC 3.5.3.6), encoded by WP_033428117.1 or WP_084716048.1.
- H2O + 6pgg c => D-Glucose 6-phosphate + D-Glucose in the cytosol. 6-phospho-beta-glucosidase, encoded by WP_033432269.1.
- H2O + Cyclic diguanosine monophosphate => H+ + 5-Phosphoguanylyl(3->5)guanosine in the cytosol. 3,5-cyclic-nucleotide phosphodiesterase, encoded by WP_033428547.1 or WP_033428727.1 or WP_033432311.1 or WP_051765129.1 or WP_084716146.1 or WP_084716158.1.
- Cytidine + H2O => Cytosine + D-Ribose in the cytosol. Cytidine hydrolase (EC 3.2.2.8), encoded by WP_033431646.1 or WP_084716361.1.
- Diacetylchitobiose-6-phosphate + H2O => N-Acetyl-D-glucosamine + N-Acetyl-D-glucosamine 6-phosphate in the cytosol. Diacetylchitobiose-6-phosphate hydrolase, encoded by WP_033431374.1.
- Dihydroxyacetone + Phosphoenolpyruvate => Dihydroxyacetone phosphate + Pyruvate in the cytosol. Dihydroxyacetone phosphotransferase (EC 2.7.1.121), encoded by WP_033427851.1 and WP_033432761.1 and WP_033432762.1 and WP_033432763.1 and WP_084716101.1.
- ATP + Deoxyribose => 2-Deoxy-D-ribose 5-phosphate + ADP + H+ in the cytosol. Deoxyribokinase (EC 2.7.1.15), encoded by WP_051765818.1.
- 2-Deoxy-D-ribose 5-phosphate => Acetaldehyde + Glyceraldehyde 3-phosphate in the cytosol. Deoxyribose-phosphate aldolase (EC 4.1.2.4), encoded by WP_033429040.1.
- Acetaldehyde + H2O + NAD+ => Acetate + 2 H+ + NADH in the cytosol. Aldehyde dehydrogenase (acetaldehyde, NAD) (EC 1.2.1.5), encoded by WP_033428815.1 or WP_033429039.1 or WP_033429171.1 or WP_033432764.1 or WP_084716094.1.
- D-tartrate => H2O + Oxaloacetate in the cytosol. D(-)-tartrate dehydratase (EC 4.2.1.81), encoded by WP_051765905.1.
- Formyl-CoA + Oxalate <=> Formate + Oxalyl-CoA in the cytosol. Formyl-CoA Transferase (EC 2.8.3.16), encoded by WP_033427639.1 or WP_033433846.1.
- ATP + D-Fructose 1-phosphate => ADP + D-Fructose 1,6-bisphosphate + H+ in the cytosol. Fructose-1-phosphate kinase (EC 2.7.1.56), encoded by WP_084717186.1.
- H2O + Melibiose => D-Galactose + D-Glucose in the cytosol. A-galactosidase (melibiose) (EC 3.2.1.22), encoded by WP_033430951.1 or WP_033432302.1 or WP_033434968.1.
- ATP + D-Galactose <=> ADP + Alpha-D-Galactose 1-phosphate + H+ in the cytosol. Galactokinase (EC 2.7.1.6), encoded by WP_051764215.1.
- D-Glucarate => 5-Dehydro-4-deoxy-D-glucarate + H2O in the cytosol. Glucarate dehydratase (EC 4.2.1.40), encoded by WP_033431354.1.
- 5-Dehydro-4-deoxy-D-glucarate => 2-Hydroxy-3-oxopropanoate + Pyruvate in the cytosol. 5-dehydro-4-deoxyglucarate aldolase (EC 4.1.2.20), encoded by WP_084717110.1.
- 2-Hydroxy-3-oxopropanoate + H+ + NADH <=> (R)-Glycerate + NAD+ in the cytosol. Tartronate semialdehyde reductase (EC 1.1.1.60), encoded by WP_033428623.1 or WP_051765863.1.
- ATP + D-Gluconate => 6-Phospho-D-gluconate + ADP + H+ in the cytosol. Gluconokinase (EC 2.7.1.12), encoded by WP_033433450.1.
- D-Glucuronate <=> D-Fructuronate in the cytosol. Glucuronate isomerase (D-glucuronate) (EC 5.3.1.12), no gene assigned.
- D-Mannonate + NAD+ <=> D-Fructuronate + H+ + NADH in the cytosol. Mannonate oxidoreductase (EC 1.1.1.57), encoded by WP_033430856.1.
- Myo-Inositol + NADP+ <=> H+ + NADPH + 2-Inosose in the cytosol. Ketoinositol reductase, encoded by WP_033428386.1 or WP_033429174.1.
- H2O + Lactose => D-Galactose + D-Glucose in the cytosol. B-galactosidase (EC 3.2.1.23), encoded by WP_033427362.1 or WP_033427594.1 or WP_033430783.1 or WP_033432416.1 or WP_051765296.1.
- H2O + Lactose => D-Galactose + D-Glucose in the periplasm. B-galactosidase (EC 3.2.1.23), encoded by WP_033427594.1 or WP_051766326.1.
- H2O + L-Lactaldehyde + NAD+ => 2 H+ + L-Lactate + NADH in the cytosol. Lactaldehyde dehydrogenase (EC 1.2.1.22), encoded by WP_033429171.1 or WP_051764267.1.
- H+ + L-Lactaldehyde + NADH <=> (S)-Propane-1,2-diol + NAD+ in the cytosol. Lacaldehyde reductase (S-propane-1,2-diol forming) (EC 1.1.1.77), no gene assigned.
- Succinyl-CoA => (S)-Methylmalonyl-CoA in the cytosol. Methylmalonyl-CoA mutase, encoded by WP_033432772.1.
- (R)-Methylmalonyl-CoA <=> (S)-Methylmalonyl-CoA in the cytosol. Methylmalonyl-CoA epimerase (EC 5.1.99.1), encoded by WP_033430627.1 or WP_033435375.1.
- Succinyl-CoA => (R)-Methylmalonyl-CoA in the cytosol. Methylmalonyl-CoA mutase (EC 5.4.99.2), encoded by WP_033432772.1 or (WP_033432772.1 and WP_084716134.1) or (WP_051766185.1 and WP_051766186.1).
- D-Mannonate => 2-Dehydro-3-deoxy-D-gluconate + H2O in the cytosol. D-mannonate hydrolyase (EC 4.2.1.8), no gene assigned.
- 2-Phosphoglycolate + H2O => Glycolate + Phosphate in the cytosol. Phosphoglycolate phosphatase (EC 3.1.3.18), encoded by WP_033428352.1 or WP_033431520.1 or WP_084716829.1 or WP_084717048.1.
- Glycolate + Ubiquinone-8 => Glyoxylate + Ubiquinol-8 in the cytosol. Glycolate oxidase, encoded by WP_033428316.1.
- Glycolate + Menaquinone 8 => Glyoxylate + Menaquinol 8 in the cytosol. Glycolate oxidase, encoded by WP_033428316.1.
- 2-Demethylmenaquinone 8 + Glycolate => 2-Demethylmenaquinol 8 + Glyoxylate in the cytosol. Glycolate oxidase, encoded by WP_033428316.1.
- D-Mannose 1-phosphate <=> D-Mannose 6-phosphate in the cytosol. Phosphomannomutase (EC 5.4.2.8), encoded by WP_033428807.1 or WP_033429053.1 or WP_033429207.1 or WP_033430840.1.
- H2O + D-Mannose 6-phosphate => D-Mannose + Phosphate in the cytosol. Mannose 6-phosphate phosphatase, encoded by WP_033428034.1 or WP_033428249.1.
- H2O + Sucrose => D-Fructose + D-Glucose in the cytosol. Sucrose hydrolyzing enzyme (EC 3.2.1.48), encoded by WP_033433854.1.
- 2-Oxoglutarate + O2 + Taurine => Aminoacetaldehyde + CO2 + H+ + Sulfite + Succinate in the cytosol. Taurine dioxygenase (EC 1.14.11.17), encoded by WP_033430264.1 or WP_033432140.1.
- UDPglucose <=> UDPgalactose in the cytosol. UDPglucose 4-epimerase (EC 5.1.3.2), encoded by WP_033428479.1 or WP_033428905.1 or WP_033431370.1 or WP_033434443.1 or WP_033434544.1 or WP_033435112.1 or WP_033435247.1 or WP_051766469.1.
- H2O + Uridine => D-Ribose + Uracil in the cytosol. Uridine hydrolase (EC 3.2.2.3), encoded by WP_033431646.1 or WP_084716361.1.
- (S)-3-Methyl-2-oxopentanoate + CoA + Ferredoxin (oxidized form 4:2) <=> CO2 + H+ + 2-Methylbutanoyl-CoA + Ferredoxin (reduced form 4:2) in the cytosol. 3-methyl-2-oxopentanoate dehydrogenase (ferredoxin), no gene assigned.
- D-Xylose <=> D-Xylulose in the cytosol. Xylose isomerase (EC 5.3.1.5), encoded by WP_033427332.1.
- ATP + D-Xylulose => ADP + H+ + D-Xylulose 5-phosphate in the cytosol. Xylulokinase (EC 2.7.1.17), encoded by WP_033427143.1.
- ATP + CoA + Propionate (n-C3:0) => ADP + Phosphate + Propanoyl-CoA in the cytosol. Acetate-CoA ligase (ADP-forming) (EC 6.2.1.13), encoded by WP_084716210.1.
- Phosphate + Propanoyl-CoA => CoA + Propanoyl phosphate in the cytosol. Phosphate acetyltransferase (EC 2.3.1.8), no gene assigned.
- ADP + Propanoyl phosphate <=> ATP + Propionate (n-C3:0) in the cytosol. Propionate kinase (EC 2.7.2.15), encoded by WP_033432315.1 or WP_063741449.1.
- Gamma-glutamyl-gamma-butyraldehyde + H2O + NADP+ <=> Gamma-glutamyl-gamma aminobutyric acid + 2 H+ + NADPH in the cytosol. Gamma-glutamyl-gamma aminobutyric acid dehydrogenase (EC 1.2.1.-), encoded by WP_033429039.1.
- Gamma-glutamyl-gamma aminobutyric acid + H2O => 4-Aminobutanoate + L-Glutamate in the cytosol. Gamma-glutamyl-gamma-aminobutyric acid hydrolase (EC 3.5.1.94), encoded by WP_033428862.1.
- ATP + L-Glutamate + Putrescine => ADP + Gamma-glutamyl-putrescine + H+ + Phosphate in the cytosol. Gamma glutamyl putrescine synthase (EC 6.3.1.11), no gene assigned.
- Gamma-glutamyl-putrescine + H2O + O2 => Gamma-glutamyl-gamma-butyraldehyde + Hydrogen peroxide + Ammonium in the cytosol. Gamma glutamyl putrescine oxidase, encoded by WP_033429441.1.

Subsystem: Alternate Carbon Metabolism